One subsystem of 2763666.3 (emmamglass/ProbioticsAndWomensHealth), a genome-scale metabolic model of Zhenhengia yiwuensis: 19 reactions and 20 genes.
The model file names no subsystems; reactions are grouped by the subsystem or pathway that their identifiers have in BiGG, VMH, KEGG or MetaCyc, so a group may be only a fragment of its pathway.
The model names genes by KEGG entries, such as ruk:A4V00_16040. These are probably homologs, not this organism's own genes.

1. Galactosylglycerol Galactohydrolase, EC 3.2.1.22
   Galactosylglycerol + H2O <-> Glycerol + Galactose  (cytosol)
   Genes: ruk:A4V00_16040

2. ATP:D-galactose 1-phosphotransferase, EC 2.7.1.6
   Galactose + ATP <-> D-Galactose 1-phosphate + ADP + H+  (cytosol)
   Genes: cpe:CPE1345

3. UDPglucose:alpha-D-galactose-1-phosphate uridylyltransferase, EC 2.7.7.12
   UDP-glucose + D-Galactose 1-phosphate <-> UDP-galactose + Glucose-1-phosphate  (cytosol)
   Genes: cle:Clole_2066 or cle:Clole_2969

4. 4-epimerase, EC 5.1.3.2
   UDP-glucose <-> UDP-galactose  (cytosol)
   Genes: baml:BAM5036_3528

5. Manninotriose Galactohydrolase, EC 3.2.1.22
   Manninotriose + H2O <-> Galactose + Melibiose  (cytosol)
   Genes: ruk:A4V00_16040

6. Melibiitol Galactohydrolase, EC 3.2.1.22
   Melibiitol + H2O <-> Sorbitol + Galactose  (cytosol)
   Genes: ruk:A4V00_16040

7. Epimelibiose Galactohydrolase, EC 3.2.1.22
   Epimelibiose + H2O <-> D-Mannose + Galactose  (cytosol)
   Genes: ruk:A4V00_16040

8. 3-O-Alpha-D-Galactosyl-1D-Myo-Inositol Galactohydrolase, EC 3.2.1.22
   Galactinol + H2O <-> L-Inositol + Galactose  (cytosol)
   Genes: ruk:A4V00_16040

9. Melibiose Galactohydrolase, EC 3.2.1.22
   Melibiose + H2O <-> alpha-D-Galactose + ALPHA-D-GLUCOSE  (cytosol)
   Genes: ruk:A4V00_16040

10. R06070, EC 3.2.1.-, 3.2.1.22
   Melitose + H2O <-> Sucrose + alpha-D-Galactose  (cytosol)
   Genes: ruk:A4V00_16040

11. Sucrose Alpha-Glucohydrolase, EC 3.2.1.10, 3.2.1.20, 3.2.1.26
   Sucrose + H2O <-> D-Fructose + ALPHA-D-GLUCOSE  (cytosol)
   Genes: cew:EKH84_06985 or bcac:CGC64_02485 or tsg:HLK68_07875 or cew:EKH84_03130 or pgs:CPT03_06780

12. Stachyose Fructohydrolase, EC 3.2.1.26
   H2O + Stachyose <-> D-Fructose + Manninotriose  (cytosol)
   Genes: cew:EKH84_03130

13. Raffinose Fructohydrolase, EC 3.2.1.26
   H2O + Melitose <-> D-Fructose + Melibiose  (cytosol)
   Genes: cew:EKH84_03130

14. Lactose galactohydrolase, EC 3.2.1.108
   beta-Lactose + H2O <-> beta D-Galactose + ALPHA-D-GLUCOSE  (cytosol)
   Genes: pms:KNP414_06207 or alus:STSP2_01986 or alus:STSP2_02529 or pbp:STSP1_00922 or coh:EAV92_07050 or csep:CP523_12925 or csep:CP523_04130 or lrs:PX52LOC_03356

15. R03634, EC 3.2.1.22
   Stachyose + H2O <-> Melitose + alpha-D-Galactose  (cytosol)
   Genes: ruk:A4V00_16040

16. CTP:D-Tagatose 6-phosphate 1-phosphotransferase, EC 2.7.1.11
   D-Tagatose 6-phosphate + CTP <-> CDP + D-Tagatose 1,6-biphosphate + H+  (cytosol)
   Genes: cew:EKH84_15840

17. ITP:D-Tagatose 6-phosphate 1-phosphotransferase, EC 2.7.1.11
   ITP + D-Tagatose 6-phosphate <-> IDP + H+ + D-Tagatose 1,6-biphosphate  (cytosol)
   Genes: cew:EKH84_15840

18. UTP:D-Tagatose 6-phosphate 1-phosphotransferase, EC 2.7.1.11
   UTP + D-Tagatose 6-phosphate <-> UDP + H+ + D-Tagatose 1,6-biphosphate  (cytosol)
   Genes: cew:EKH84_15840

19. ATP:D-tagatose-6-phosphate 1-phosphotransferase, EC 2.7.1.11, 2.7.1.144, 2.7.1.56
   ATP + D-Tagatose 6-phosphate <-> ADP + H+ + D-Tagatose 1,6-biphosphate  (cytosol)
   Genes: cew:EKH84_15840 or cle:Clole_2600

Subsystem: Galactose metabolism